Pyruvate fermentation to lactate in Gossypium darwinii

Class: Fermentation. Proteins placed by automatic annotation (unreviewed entries).

Sub-pathway: (S)-lactate from pyruvate
Step 1 of 1: L-lactate dehydrogenase (EC 1.1.1.27). Genes: ES288_D12G260200v1 (A0A5D2ADF8), ES288_D08G218800v1 (A0A5D2BQF8), ES288_D03G200400v1 (A0A5D2D8V5), ES288_A12G250400v1 (A0A5D2ECR6), ES288_A08G199900v1 (A0A5D2FMR8), ES288_A03G016900v1 (A0A5D2H019)
  (S)-lactate + NAD(+) = pyruvate + NADH + H(+) [RHEA:23444]
